Organism: Oxyruncus cristatus. Proteins placed by automatic annotation (unreviewed entries).

Member: 3-hydroxyisobutyryl-CoA hydrolase (EC 3.1.2.4). Genes: Hibch (OXYCRI_R02202, A0A7L0ZS19)
  3-hydroxy-2-methylpropanoyl-CoA + H2O = 3-hydroxy-2-methylpropanoate + CoA + H(+) [RHEA:20888]

Pathway: L-valine degradation (amino-acid degradation) in Oxyruncus cristatus.
